Menaquinone biosynthesis in Pseudoscardovia radai

Class: Quinol/quinone metabolism. Proteins placed by automatic annotation (unreviewed entries).

Sub-pathway: menaquinol from 1,4-dihydroxy-2-naphthoate
Step 1 of 2: 1,4-dihydroxy-2-naphthoate polyprenyltransferase (EC 2.5.1.74). Genes: menA (PSRA_0684, A0A261EZ47)
  an all-trans-polyprenyl diphosphate + 1,4-dihydroxy-2-naphthoate + H(+) = a 2-demethylmenaquinol + CO2 + diphosphate [RHEA:26478]
